S-adenosylmethioninamine biosynthesis in Oryza glaberrima

Class: Amine and polyamine biosynthesis. Proteins placed by automatic annotation (unreviewed entries).

Sub-pathway: S-adenosylmethioninamine from S-adenosyl-L-methionine
Step 1 of 1: adenosylmethionine decarboxylase (EC 4.1.1.50). Genes: ORGLA02G0205500 (I1P249), LOC127773362 (I1PSB9), LOC127784691 (I1QP20), ORGLA04G0146400 (I1R304)
  S-adenosyl-L-methionine + H(+) = S-adenosyl 3-(methylsulfanyl)propylamine + CO2 [RHEA:15981]

Not placed at a step:
Other members. Genes: ORGLA05G0065200 (I1PTF4)
